Pathway: alpha-Linolenic acid metabolism - Halomonas chromatireducens
KEGG pathway hco00592
Organism: Halomonas chromatireducens (Prokaryotes > Bacteria > other Gammaproteobacteria > Halomonas)
Genes are placed on KEGG's reference pathway by orthology. The organism may not use every step.
Class: Metabolism > Lipid metabolism

Reactions:
- 3-Oxo-OPC8-CoA => OPC6-CoA. OPC6-CoA + Acetyl-CoA <=> CoA + 3-Oxo-OPC8-CoA (R07891, EC 2.3.1.16). Catalysed by acetyl-CoA acyltransferase: fadA_1 (LOKO_02619), fadA_2 (LOKO_03082).
- 3-Oxo-OPC6-CoA => OPC4-CoA. OPC4-CoA + Acetyl-CoA <=> CoA + 3-Oxo-OPC6-CoA (R07895, EC 2.3.1.16). Catalysed by acetyl-CoA acyltransferase: fadA_1, fadA_2.
- 3-Oxo-OPC4-CoA => (+)-7-Isojasmonic acid CoA. (+)-7-Isojasmonic acid CoA + Acetyl-CoA <=> CoA + 3-Oxo-OPC4-CoA (R07899, EC 2.3.1.16). Catalysed by acetyl-CoA acyltransferase: fadA_1, fadA_2.
- Phosphatidylcholine => (9Z,12Z,15Z)-Octadecatrienoic acid. Phosphatidylcholine + H2O <=> 1-Acyl-sn-glycero-3-phosphocholine + (9Z,12Z,15Z)-Octadecatrienoic acid (R07859, EC 3.1.1.4). Catalysed by phospholipase A1/A2: pldA (LOKO_02630).
- Phosphatidylcholine => (9Z,12Z,15Z)-Octadecatrienoic acid. Phosphatidylcholine + H2O <=> 2-Acyl-sn-glycero-3-phosphocholine + (9Z,12Z,15Z)-Octadecatrienoic acid (R07860, EC 3.1.1.32). Catalysed by phospholipase A1/A2: pldA.
